Ralstonia solanacearum FJAT1458.F50

Carbohydrate-active enzymes of this genome, by CAZy family (locus or protein name [GenBank protein]).
Taxonomy ID: 305
Lineage: cellular organisms; Bacteria; Pseudomonadati; Pseudomonadota; Betaproteobacteria; Burkholderiales; Burkholderiaceae; Ralstonia; species complex; Ralstonia solanacearum
Glycoside Hydrolases (GH) in 48 proteins; GlycosylTransferases (GT) in 35 proteins; Polysaccharide Lyases (PL) in 2 proteins; Carbohydrate Esterases (CE) in 6 proteins; Carbohydrate-Binding Modules (CBM) in 12 proteins

GH3 (2): HI798_15055 [QKM14792.1]; HI798_13235 (NagZ) [QKM13556.1]
GH5 (1): HI798_19635 [QKM14940.1]
GH6+CBM2 (1): HI798_22350 [QKM16300.1]
GH13 (2): HI798_20025 (TreY) [QKM15001.1]; HI798_20050 (TreS) [QKM15006.1]
GH15 (1): HI798_10625 [QKM13105.1]
GH18+CBM5 (1): HI798_20225 [QKM15035.1]
GH23 (5): HI798_06095 [QKM12290.1]; HI798_13700 [QKM13645.1]; HI798_15360 [QKM13933.1]; HI798_18585 [QKM14833.1]; HI798_03760 [QKM11861.1]
GH23+CBM50 (1): HI798_08310 [QKM12695.1]
GH24 (4): HI798_01290 [QKM11427.1]; HI798_14140 [QKM13720.1]; HI798_12935 [QKM14757.1]; HI798_14565 [QKM13793.1]
GH28 (3): HI798_09930 [QKM12983.1]; HI798_23685 [QKM15610.1]; HI798_23925 [QKM15649.1]
GH31 (1): HI798_12885 [QKM13500.1]
GH32 (1): HI798_22105 [QKM15340.1]
GH37 (1): HI798_20235 (TreA) [QKM15037.1]
GH73 (1): HI798_20590 (FlgJ) [QKM15100.1]
GH77 (1): HI798_20030 (MalQ) [QKM15002.1]
GH102 (1): HI798_03430 [QKM11806.1]
GH103 (2): HI798_13920 (MltB) [QKM13685.1]; HI798_22330 [QKM15381.1]
GH104 (2): HI798_09595 [QKM12930.1]; HI798_09345 [QKM12882.1]
GH135 (1): HI798_19150 [QKM14859.1]
GH166+CE21 (2): HI798_06175 [QKM12304.1]; HI798_01565 [QKM11473.1]
GH186 (3): HI798_02460 [QKM11630.1]; HI798_03265 [QKM11773.1]; HI798_20160 [QKM15026.1]
GH191 (1): HI798_06330 [QKM12334.1]
GHnc (4): HI798_03325 [QKM11785.1]; HI798_22185 [QKM15353.1]; HI798_23885 [QKM16334.1]; HI798_10055 (MltG) [QKM13005.1]
GHnc+GH13 (1): HI798_20055 [QKM15007.1]
GT1 (1): HI798_04340 [QKM14657.1]
GT2 (11): HI798_15475 [QKM14798.1]; HI798_16790 [QKM14188.1]; HI798_11355 [QKM13236.1]; HI798_06530 [QKM12372.1]; HI798_20670 [QKM16267.1]; HI798_20775 [QKM15134.1]; HI798_06535 [QKM12373.1]; HI798_15470 [QKM13952.1]; HI798_06540 [QKM12374.1]; HI798_20285 (PgaC) [QKM15043.1]; HI798_03260 (MdoH) [QKM11772.1]
GT4 (4): HI798_24570 [QKM15766.1]; HI798_24590 [QKM15770.1]; HI798_06200 (PelF) [QKM12309.1]; HI798_07165 [QKM14691.1]
GT5 (1): HI798_20060 (GlgA) [QKM15008.1]
GT9 (3): HI798_16110 (WaaF) [QKM14065.1]; HI798_15450 (WaaC) [QKM13949.1]; HI798_22595 (WaaC) [QKM16306.1]
GT19 (1): HI798_10835 (LpxB) [QKM13139.1]
GT20 (2): HI798_25075 (OtsA) [QKM15852.1]; HI798_24445 (OtsA) [QKM16341.1]
GT28 (1): HI798_03610 (MurG) [QKM11835.1]
GT30 (1): HI798_15445 [QKM13948.1]
GT32 (1): HI798_20780 [QKM15135.1]
GT51 (2): HI798_03960 (MtgA) [QKM11898.1]; HI798_02910 [QKM11709.1]
GT83 (2): HI798_25470 [QKM16360.1]; HI798_11340 [QKM13233.1]
GT104 (1): HI798_13225 (EarP) [QKM13555.1]
GT119 (2): HI798_03605 (FtsW) [QKM11834.1]; HI798_18715 (RodA) [QKM14539.1]
GT121 (1): HI798_06525 [QKM12371.1]
GT130 (1): HI798_11465 [QKM13255.1]
PL3 (1): HI798_03965 [QKM11899.1]
PLnc (1): HI798_24575 [QKM15767.1]
CE4 (1): HI798_06970 (PuuE) [QKM12448.1]
CE4+GH153 (1): HI798_20280 (PgaB) [QKM16262.1]
CE8 (1): HI798_19545 [QKM14926.1]
CE11 (1): HI798_03645 [QKM11842.1]
CBM32 (1): HI798_20245 [QKM15039.1]
CBM48+GH13 (3): HI798_20045 (GlgB) [QKM15005.1]; HI798_20035 (TreZ) [QKM15003.1]; HI798_20040 (GlgX) [QKM15004.1]
CBM50 (4): HI798_12925 [QKM13508.1]; HI798_06815 (LysM) [QKM12424.1]; HI798_18685 [QKM14533.1]; HI798_11945 [QKM13342.1]
CBM63 (1): HI798_14815 [QKM13834.1]